Organism: Helianthus annuus
Source: MapMan bin assignment (PLAZA 5.0)

Genes assigned to this bin (3):
- HanXRQChr02g0034241
- HanXRQChr12g0379631
- HanXRQChr10g0288531

MapMan bin: Vesicle trafficking > exocytic trafficking > exocytosis regulation > Exocyst-associated SCD complex > component SCD2
Identifier: 22.5.2.1.2
Parent bin: Vesicle trafficking > exocytic trafficking > exocytosis regulation > Exocyst-associated SCD complex
